L-lysine biosynthesis via DAP pathway in Aliarcobacter vitoriensis

Class: Amino-acid biosynthesis. Proteins placed by automatic annotation (unreviewed entries).

Sub-pathway: (S)-tetrahydrodipicolinate from L-aspartate
Step 1 of 4: aspartate kinase (EC 2.7.2.4). Genes: CRU91_01325 (A0A366MWU7)
  L-aspartate + ATP = 4-phospho-L-aspartate + ADP [RHEA:23776]
Step 2 of 4: aspartate-semialdehyde dehydrogenase (EC 1.2.1.11). Genes: asd (CRU91_02785, A0A366MUE4)
  L-aspartate 4-semialdehyde + phosphate + NADP(+) = 4-phospho-L-aspartate + NADPH + H(+) [RHEA:24284]
Step 3 of 4: 4-hydroxy-tetrahydrodipicolinate synthase (EC 4.3.3.7). Genes: dapA (CRU91_09030, A0A366MRL9)
  L-aspartate 4-semialdehyde + pyruvate = (2S,4S)-4-hydroxy-2,3,4,5-tetrahydrodipicolinate + H2O + H(+) [RHEA:34171]
Step 4 of 4: 4-hydroxy-tetrahydrodipicolinate reductase (EC 1.17.1.8). Genes: dapB (CRU91_06710, A0A366MTB4)
  (S)-2,3,4,5-tetrahydrodipicolinate + NADP(+) + H2O = (2S,4S)-4-hydroxy-2,3,4,5-tetrahydrodipicolinate + NADPH + H(+) [RHEA:35331]
  (S)-2,3,4,5-tetrahydrodipicolinate + NAD(+) + H2O = (2S,4S)-4-hydroxy-2,3,4,5-tetrahydrodipicolinate + NADH + H(+) [RHEA:35323]

Sub-pathway: DL-2,6-diaminopimelate from (S)-tetrahydrodipicolinate
Step 1 of 1: diaminopimelate dehydrogenase (EC 1.4.1.16). Genes: CRU91_01005 (A0A366MUE9)
  meso-2,6-diaminopimelate + NADP(+) + H2O = (S)-2-amino-6-oxoheptanedioate + NH4(+) + NADPH + H(+) [RHEA:13561]

Sub-pathway: L-lysine from DL-2,6-diaminopimelate
Step 1 of 1: diaminopimelate decarboxylase (EC 4.1.1.20). Genes: lysA (CRU91_10520, A0A366MRR7)
  meso-2,6-diaminopimelate + H(+) = L-lysine + CO2 [RHEA:15101]
